# Redox homeostasis > glutathione-based redox regulation

Organism: Coffea canephora
Source: MapMan bin assignment (PLAZA 5.0)

Redox homeostasis > glutathione-based redox regulation > glutathione biosynthesis (2):
Cc02_g32590 Cc08_g14690

Redox homeostasis > glutathione-based redox regulation > glutathione degradation (5):
Cc00_g05390, Cc00_g05400, Cc00_g30860, Cc09_g08410, Cc10_g10880

Redox homeostasis > glutathione-based redox regulation > glutathione S-transferase activities (61):
- Cc05_g10080
- Cc00_g31870
- Cc01_g15350
- Cc05_g10090
- Cc00_g35080
- Cc09_g02460
- Cc05_g10100
- Cc05_g10150
- Cc00_g12680
- Cc00_g18620
- Cc10_g13730
- Cc09_g07920
- Cc00_g35580
- Cc10_g01040
- Cc09_g02520
- Cc06_g02040
- Cc06_g03370
- Cc00_g26170
- Cc02_g36750
- Cc06_g18250
- Cc10_g15460
- Cc10_g09980
- Cc09_g02470
- Cc09_g02510
- Cc08_g14570
- Cc10_g09970
- Cc05_g10160
- Cc08_g10770
- Cc02_g36740
- Cc02_g36760
- Cc00_g33190
- Cc08_g14540
- Cc08_g14550
- Cc02_g33100
- Cc07_g12780
- Cc00_g31910
- Cc10_g15430
- Cc11_g13710
- Cc07_g20010
- Cc11_g07640
- Cc00_g34240
- Cc07_g20060
- Cc05_g10120
- Cc02_g26410
- Cc07_g20050
- Cc08_g14530
- Cc03_g05550
- Cc03_g14520
- Cc00_g29030
- Cc08_g14560
- Cc00_g18610
- Cc00_g18600
- Cc02_g36720
- Cc00_g22480
- Cc03_g10180
- Cc01_g20580
- Cc06_g02030
- Cc03_g14900
- Cc03_g05560
- Cc05_g10110
- Cc11_g13700

Identifier: 10.3
Parent bin: Redox homeostasis
Child terms with annotated genes: Redox homeostasis > glutathione-based redox regulation > glutathione biosynthesis (2); Redox homeostasis > glutathione-based redox regulation > glutathione degradation (5); Redox homeostasis > glutathione-based redox regulation > glutathione S-transferase activities (61)
